# Carbon fixation pathways in prokaryotes - Pedobacter terrestris AW1-32
KEGG pathway peda00720
Organism: Pedobacter terrestris AW1-32
Derived from the reference map by orthology, which does not show that the pathway is active here.
Only part of this genome's gene assignments is listed here.
Class: Metabolism > Energy metabolism

Carbon fixation is an important pathway for autotrophs living in various environments. Plants and cyanobacteria fix CO2 as organic compounds using solar energy mainly by the reductive pentose phosphate cycle (also called Calvin cycle, Calvin-Benson cycle, or Calvin-Benson-Bassham cycle). There are, at least, five additional carbon fixation pathways known to exist in autotrophic bacteria and archaea, which differ in reducing compounds, energy source, and oxygen sensitivity of enzymes. (i) The reductive citric acid cycle (Arnon-Buchanan cycle) is found in microaerophiles and anaerobes, such as green sulfur bacteria. In one complete turn of this cycle, four molecules of CO2 are fixed by the enzymes that are sensitive to oxygen, resulting in the production of one molecule of oxaloacetate, which is itself an intermediate of the cycle. (ii) The reductive acetyl-CoA pathway (Wood-Ljungdahl pathway) is found in strictly anaerobic bacteria and archaea (Proteobacteria, Planctomycetes, Spirochaetes, and Euryarchaeota), some of which are methane-forming. A bifunctional enzyme, carbon monoxide dehydrogenase/acetyl-CoA synthase, catalyzes the reactions from CO2 to CO and from CO2 to a methyl group, and then to generate acetyl-CoA. (iii) The 3-hydroxypropionate bicycle is found in some green non-sulphur bacteria of the family Chloroflexaceae. In one complete turn of this bicycle, three molecules of bicarbonate are converted into one molecule of pyruvate. In addition, this bicycle provides the secondary benefit of useful intermediates for biosynthesis: acetyl-CoA, glyoxylate, and succinyl-CoA. (iv) The hydroxypropionate-hydroxybutyrate cycle is found in aerobic Crenarchaeota, Acidianus, Metallosphaera, and Sulfolobales. Some of the intermediates and the carboxylation reactions are the same as in the 3-hydroxypropionate bicycle. One complete turn of this cycle generates two molecules of acetyl-CoA, one of which is reutilized in the the cycle and the other is removed for cell material biosynthesis. (v) The dicarboxylate-hydroxybutyrate cycle was named after its intermediates: succinate (a kind of dicarboxylate) and hydroxybutyrate. This cycle has been found only in Ignicoccus hospitals, a strictly anaerobic hyperthermophilic archaea. Recent genome study suggests that this cycle may exist in Desulfurococcales (to which Ignicoccus belongs) and Thermoproteales (a taxon close to the origin of archaea). The first half of the cycle, from acetyl-CoA to succinate-CoA, corresponds to the reductive citric acid cycle and the latter half of the cycle, from succinate-CoA to two molecules of acetyl-CoA, corresponds to the hydroxypropionate-hydroxybutyrate cycle.

Reactions:
* Acetyl-CoA => Malonyl-CoA. ATP + Acetyl-CoA + HCO3- <=> ADP + Orthophosphate + Malonyl-CoA (R00742, EC 6.4.1.2). Catalysed by acetyl-CoA carboxylase, biotin carboxylase subunit: accC (ACJVDH_14670), accC (ACJVDH_18140); acetyl-CoA carboxylase carboxyl transferase subunit beta: accD (ACJVDH_04580).
* Fumarate <=> (S)-Malate. (S)-Malate <=> Fumarate + H2O (R01082, EC 4.2.1.2). Catalysed by fumarate hydratase, class II: fumC (ACJVDH_00575).
* Succinate => Succinyl-CoA. ATP + Succinate + CoA <=> ADP + Orthophosphate + Succinyl-CoA (R00405, EC 6.2.1.5). Catalysed by succinyl-CoA synthetase alpha subunit: sucD (ACJVDH_15690); succinyl-CoA synthetase beta subunit: sucC (ACJVDH_05385).
* Acetate => Acetyl-CoA. ATP + Acetate + CoA <=> AMP + Diphosphate + Acetyl-CoA (R00235, EC 6.2.1.1). Catalysed by acetyl-CoA synthetase: acs (ACJVDH_16160).
